Glycolysis in Lacrimispora celerecrescens

Class: Carbohydrate degradation. Proteins placed by automatic annotation (unreviewed entries).

Sub-pathway: D-glyceraldehyde 3-phosphate and glycerone phosphate from D-glucose
Step 2 of 4: glucose-6-phosphate isomerase (EC 5.3.1.9). Genes: pgi (IO98_14600, A0A084JKP5)
  alpha-D-glucose 6-phosphate = beta-D-fructose 6-phosphate [RHEA:11816]
Step 3 of 4: diphosphate--fructose-6-phosphate 1-phosphotransferase (EC 2.7.1.90). Genes: pfp (IO98_22490, A0A084JCH0), pfp (IO98_22230, A0A084JCM9)
  beta-D-fructose 6-phosphate + diphosphate = beta-D-fructose 1,6-bisphosphate + phosphate + H(+) [RHEA:13613]
Step 3 of 4: 6-phosphofructokinase (EC 2.7.1.11). Genes: pfkA (IO98_21130, A0A084JEQ6), pfkA (IO98_19640, A0A084JG05)
  beta-D-fructose 6-phosphate + ATP = beta-D-fructose 1,6-bisphosphate + ADP + H(+) [RHEA:16109]

Sub-pathway: D-glyceraldehyde 3-phosphate from glycerone phosphate
Step 1 of 1: triose-phosphate isomerase (EC 5.3.1.1). Genes: IO98_21045 (A0A084JF02), tpiA (IO98_11280, A0A084JM88)
  D-glyceraldehyde 3-phosphate = dihydroxyacetone phosphate [RHEA:18585]

Sub-pathway: pyruvate from D-glyceraldehyde 3-phosphate
Step 2 of 5: phosphoglycerate kinase (EC 2.7.2.3). Genes: pgk (IO98_11285, A0A084JM89)
  (2R)-3-phosphoglycerate + ATP = (2R)-3-phospho-glyceroyl phosphate + ADP [RHEA:14801]
Step 3 of 5: phosphoglycerate mutase (2,3-diphosphoglycerate-dependent) (EC 5.4.2.11); phosphoglycerate mutase (2,3-diphosphoglycerate-independent) (EC 5.4.2.12). Genes: gpmI (IO98_11275, A0A084JM87)
  (2R)-2-phosphoglycerate = (2R)-3-phosphoglycerate [RHEA:15901]
Step 4 of 5: phosphopyruvate hydratase (EC 4.2.1.11). Genes: IO98_17165 (A0A084JJN8), eno (IO98_09955, A0A084JMU0)
  (2R)-2-phosphoglycerate = phosphoenolpyruvate + H2O [RHEA:10164]
Step 5 of 5: pyruvate kinase (EC 2.7.1.40). Genes: IO98_03145 (A0A084JR43)
  pyruvate + ATP = phosphoenolpyruvate + ADP + H(+) [RHEA:18157]
